L-homocysteine biosynthesis in Moesziomyces antarcticus

Class: Amino-acid biosynthesis. Proteins placed by automatic annotation (unreviewed entries).

Sub-pathway: L-homocysteine from S-adenosyl-L-homocysteine
Step 1 of 1: adenosylhomocysteinase (EC 3.13.2.1). Genes: PAN0_011d4260 (A0A081CH92)
  S-adenosyl-L-homocysteine + H2O = L-homocysteine + adenosine [RHEA:21708]

Not placed at a step:
Other members. Genes: PSANT_04499 (A0A5C3FQW1)
